# Glycosphingolipid biosynthesis - ganglio series - Misgurnus anguillicaudatus (oriental weatherfish)
KEGG pathway manu00604
Organism: Misgurnus anguillicaudatus (oriental weatherfish) (Eukaryotes > Animals > Fishes > Cypriniformes)
Genes are placed on KEGG's reference pathway by orthology. The organism may not use every step.
Class: Metabolism > Glycan biosynthesis and metabolism

Glycosphingolipid biosynthesis, ganglio series, LacCer => GT3 (module M00069, complete in this genome)
1) Lactosylceramide => GM3. CMP-N-acetylneuraminate + Lactosylceramide <=> CMP + GM3 (R05937, EC 2.4.3.9). Catalysed by lactosylceramide alpha-2,3-sialyltransferase (sialyltransferase 9): st3gal5 (129422166).
2) GM3 => GD3. CMP-N-acetylneuraminate + GM3 <=> CMP + GD3 (R05940, EC 2.4.3.8). Catalysed by alpha-N-acetylneuraminate alpha-2,8-sialyltransferase (sialyltransferase 8A): st8sia1 (129432559).
3) GD3 => GT3. CMP-N-acetylneuraminate + GD3 <=> CMP + GT3 (R05947, EC 2.4.3.8). Catalysed by alpha-N-acetyl-neuraminate alpha-2,8-sialyltransferase (sialyltransferase 8E): st8sia5 (129424154); alpha-N-acetylneuraminate alpha-2,8-sialyltransferase (sialyltransferase 8A): st8sia1.

Further reactions
* Lactosylceramide => GA2. UDP-N-acetyl-D-galactosamine + Lactosylceramide <=> UDP + GA2 (R05938, EC 2.4.1.92). Catalysed by (N-Acetylneuraminyl)-galactosylglucosylceramide N-acetylgalactosaminyltransferase: b4galnt1a (129431030), b4galnt1b (129450290).
* GA2 => Asialo-GM1. UDP-D-galactose + GA2 <=> UDP + Asialo-GM1 (R05956, EC 2.4.1.62). Catalysed by ganglioside galactosyltransferase: b3galt4 (129414866).
* Asialo-GM1 => GM1b. CMP-N-acetylneuraminate + Asialo-GM1 <=> CMP + GM1b (R05957, EC 2.4.3.2). Catalysed by beta-galactoside alpha-2,3-sialyltransferase (sialyltransferase 4B): st3gal2 (129419171).
* GM1b => GD1c. CMP-N-acetylneuraminate + GM1b <=> CMP + GD1c (R05958). Catalysed by alpha-N-acetyl-neuraminate alpha-2,8-sialyltransferase (sialyltransferase 8E): st8sia5.
* GM1b => GD1a. CMP-N-acetylneuraminate + GM1b <=> CMP + GD1a (R05959, EC 2.4.3.7). Catalysed by N-acetylgalactosaminide alpha-2,6-sialyltransferase (sialyltransferase 7C): st6galnac3 (129442604); N-acetylgalactosaminide alpha-2,6-sialyltransferase (sialyltransferase 7D): st6galnac4 (129424112); N-acetylgalactosaminide alpha-2,6-sialyltransferase (sialyltransferase 7E): st6galnac5b (129414972), st6galnac5a (129442603); N-acetylgalactosaminide alpha-2,6-sialyltransferase (sialyltransferase 7F): st6galnac6 (129424286).
* GM3 => GM2. UDP-N-acetyl-D-galactosamine + GM3 <=> UDP + GM2 (R05939, EC 2.4.1.92). Catalysed by (N-Acetylneuraminyl)-galactosylglucosylceramide N-acetylgalactosaminyltransferase: b4galnt1a, b4galnt1b.
* GM2 => GM1. UDP-D-galactose + GM2 <=> UDP + GM1 (R05941, EC 2.4.1.62). Catalysed by ganglioside galactosyltransferase: b3galt4.
* GM1 => GD1a. CMP-N-acetylneuraminate + GM1 <=> CMP + GD1a (R05942, EC 2.4.3.2). Catalysed by beta-galactoside alpha-2,3-sialyltransferase (sialyltransferase 4B): st3gal2.
* GD1a => GT1a. CMP-N-acetylneuraminate + GD1a <=> CMP + GT1a (R05943, EC 2.4.3.-). Catalysed by alpha-N-acetyl-neuraminate alpha-2,8-sialyltransferase (sialyltransferase 8E): st8sia5.
* GD1a => GT1aalpha. CMP-N-acetylneuraminate + GD1a <=> CMP + GT1aalpha (R05945). Catalysed by N-acetylgalactosaminide alpha-2,6-sialyltransferase (sialyltransferase 7F): st6galnac6.
* GM1 => GM2. GM1 + H2O <=> GM2 + D-Galactose (R06010, EC 3.2.1.23). Catalysed by beta-galactosidase: glb1 (129444060).
* GM2 => GM3. GM2 + H2O <=> GM3 + N-Acetyl-D-galactosamine (R06004, EC 3.2.1.52). Catalysed by hexosaminidase: hexa (129433627), hexb (129440339).
* GD3 => GD2. UDP-N-acetyl-D-galactosamine + GD3 <=> UDP + GD2 (R05946, EC 2.4.1.92). Catalysed by (N-Acetylneuraminyl)-galactosylglucosylceramide N-acetylgalactosaminyltransferase: b4galnt1a, b4galnt1b.
* GD2 => GD1b. UDP-D-galactose + GD2 <=> UDP + GD1b (R05948, EC 2.4.1.62). Catalysed by ganglioside galactosyltransferase: b3galt4.
* GD1b => GT1b. CMP-N-acetylneuraminate + GD1b <=> CMP + GT1b (R05949, EC 2.4.3.2). Catalysed by beta-galactoside alpha-2,3-sialyltransferase (sialyltransferase 4B): st3gal2.
* GT1b => GQ1b. CMP-N-acetylneuraminate + GT1b <=> CMP + GQ1b (R05950, EC 2.4.99.-). Catalysed by alpha-N-acetyl-neuraminate alpha-2,8-sialyltransferase (sialyltransferase 8E): st8sia5.
* GT1b => GQ1balpha. CMP-N-acetylneuraminate + GT1b <=> CMP + GQ1balpha (R05951). Catalysed by N-acetylgalactosaminide alpha-2,6-sialyltransferase (sialyltransferase 7F): st6galnac6.
* GT3 => GT2. UDP-N-acetyl-D-galactosamine + GT3 <=> UDP + GT2 (R05952, EC 2.4.1.92). Catalysed by (N-Acetylneuraminyl)-galactosylglucosylceramide N-acetylgalactosaminyltransferase: b4galnt1a, b4galnt1b.
* GT2 => GT1c. UDP-D-galactose + GT2 <=> UDP + GT1c (R05953, EC 2.4.1.62). Catalysed by ganglioside galactosyltransferase: b3galt4.

Other genes on the map
* slc33a1 (129419293): MFS transporter, PAT family, solute carrier family 33 (acetyl-CoA transportor), member 1 [K03372; EC 2.3.1.-]

Modules complete in this genome
* Glycosphingolipid biosynthesis, ganglio series, LacCer => GT3 (M00069)
